Phosphatidylethanolamine biosynthesis in Leptospira meyeri

Class: Phospholipid metabolism. Proteins placed by automatic annotation (unreviewed entries).

Sub-pathway: phosphatidylethanolamine from CDP-diacylglycerol
Step 2 of 2: phosphatidylserine decarboxylase (EC 4.1.1.65). Genes: psd (CLV96_3244, A0A4R8MSI2)
  a 1,2-diacyl-sn-glycero-3-phospho-L-serine + H(+) = a 1,2-diacyl-sn-glycero-3-phosphoethanolamine + CO2 [RHEA:20828]
